D-Amino acid metabolism - Clostridium thermosuccinogenes
KEGG pathway cthd00470
Organism: Clostridium thermosuccinogenes (Prokaryotes > Bacteria > Clostridia > Clostridium)
Projected from a reference pathway through KEGG orthologs, so not all of it need apply to this organism.
Class: Metabolism > Metabolism of other amino acids

Reactions
- L-Alanine <=> D-Alanine (R00401, EC 5.1.1.1). Catalysed by alanine racemase: CDO33_18200, alr (CDO33_14090).
- D-Alanine => D-Alanyl-D-alanine. ATP + 2 D-Alanine <=> ADP + Orthophosphate + D-Alanyl-D-alanine (R01150, EC 6.3.2.4). Catalysed by D-alanine-D-alanine ligase: CDO33_15805, CDO33_18480.
- D-Glutamate => UDP-N-acetylmuramoyl-L-alanyl-D-glutamate. ATP + UDP-N-acetylmuramoyl-L-alanine + D-Glutamate <=> ADP + Orthophosphate + UDP-N-acetylmuramoyl-L-alanyl-D-glutamate (R02783, EC 6.3.2.9). Catalysed by UDP-N-acetylmuramoylalanine--D-glutamate ligase: CDO33_07290.
- L-Glutamate <=> D-Glutamate (R00260, EC 5.1.1.3). Catalysed by glutamate racemase: CDO33_15800.
- LL-2,6-Diaminoheptanedioate <=> meso-2,6-Diaminoheptanedioate (R02735, EC 5.1.1.7). Catalysed by diaminopimelate epimerase: CDO33_08100.
- meso-2,6-Diaminoheptanedioate => L-Lysine. meso-2,6-Diaminoheptanedioate <=> L-Lysine + CO2 (R00451, EC 4.1.1.20). Catalysed by diaminopimelate decarboxylase: lysA (CDO33_09450).
